Organism: Ananas comosus
Source: MapMan bin assignment (PLAZA 5.0)

Genes assigned to this bin (1):
- LOC109726333 (malate synthase, glyoxysomal)

MapMan bin: Lipid metabolism > lipid degradation > fatty acid degradation > glyoxylate cycle > malate synthase
Identifier: 5.7.3.6.4
Parent bin: Lipid metabolism > lipid degradation > fatty acid degradation > glyoxylate cycle
